Oxidative phosphorylation - Ligilactobacillus faecis
KEGG pathway lfd00190
Organism: Ligilactobacillus faecis (Prokaryotes > Bacteria > Bacilli > Ligilactobacillus)
The steps and any description are KEGG's general ones. This genome's genes are matched to them by orthology.
Class: Metabolism > Energy metabolism

Genes:
  QFX10_06360: NAD(P)/FAD-dependent oxidoreductase [K03885; EC 1.6.5.9]
  QFX10_06330: cytochrome ubiquinol oxidase subunit I [K00425; EC 7.1.1.7]
  cydB (QFX10_06335): cytochrome d ubiquinol oxidase subunit II [K00426; EC 7.1.1.7]
  atpA (QFX10_10770): F0F1 ATP synthase subunit alpha [K02111; EC 7.1.2.2, 7.2.2.1]
  atpD (QFX10_10760): F0F1 ATP synthase subunit beta [K02112; EC 7.1.2.2, 7.2.2.1]
  QFX10_10765: F0F1 ATP synthase subunit gamma [K02115]
  atpH (QFX10_10775): ATP synthase F1 subunit delta [K02113]
  QFX10_10755: F0F1 ATP synthase subunit epsilon [K02114]
  atpB (QFX10_10790): F0F1 ATP synthase subunit [K02108]
  atpF (QFX10_10780): F0F1 ATP synthase subunit [K02109]
  atpE (QFX10_10785): F0F1 ATP synthase subunit [K02110]

Modules complete in this genome:
  F-type ATPase, prokaryotes and chloroplasts (M00157)
